CDP-diacylglycerol biosynthesis in Sphingomonas taxi

Class: Phospholipid metabolism. Proteins placed by automatic annotation (unreviewed entries).

Sub-pathway: CDP-diacylglycerol from sn-glycerol 3-phosphate
Step 3 of 3: phosphatidate cytidylyltransferase (EC 2.7.7.41). Genes: MC45_04150 (A0A097EDU1)
  a 1,2-diacyl-sn-glycero-3-phosphate + CTP + H(+) = a CDP-1,2-diacyl-sn-glycerol + diphosphate [RHEA:16229]
